Translation factors in Caldichromatium japonicum No.7

Genome GCF_011290485.1 (Gammaproteobacteria); 11 of 21 orthologous groups present.

- TufA, Translation elongation factor EF-Tu, a GTPase (COG0050): GWK36_RS03425 (WP_166269962.1, 396 aa)
- Pth, Peptidyl-tRNA hydrolase (COG0193; EC 3.1.1.29): GWK36_RS03395 (WP_166269959.1, 194 aa)
- PrfA, Protein chain release factor RF1 (COG0216): GWK36_RS03360 (WP_166269953.1, 361 aa)
- Efp, Translation elongation factor P (EF-P)/translation initiation factor 5A (eIF-5A) (COG0231): GWK36_RS10250 (WP_166271052.1, 191 aa)
- Tsf, Translation elongation factor EF-Ts (COG0264): GWK36_RS04100 (WP_166270078.1, 295 aa)
- InfC, Translation initiation factor IF-3 (COG0290): GWK36_RS06120 (WP_166270393.1, 178 aa)
- InfA, Translation initiation factor IF-1 (COG0361): GWK36_RS11460 (WP_166271254.1, 72 aa)
- FusA, Translation elongation factor EF-G, a GTPase (COG0480): GWK36_RS00455 (WP_166269147.1, 679 aa), GWK36_RS03485 (WP_166269972.1, 699 aa), GWK36_RS11335 (WP_166271230.1, 681 aa)
- InfB, Translation initiation factor IF-2, a GTPase (COG0532): GWK36_RS10900 (WP_166271158.1, 925 aa)
- PrfB, Protein chain release factor PrfB (COG1186): GWK36_RS05420 (WP_166272483.1, 365 aa)
- PrfC, Peptide chain release factor RF-3 (COG4108): GWK36_RS12530 (WP_166271560.1, 526 aa)
Not found in this genome: SUI1 (COG0023), SUI2 (COG1093), GCD2 (COG1184), eRF1 (COG1503), GCD7 (COG1601), TIF6 (COG1976), EFB1 (COG2092), SelB (COG3276), TEF1 (COG5256), GCD11 (COG5257)
